One subsystem of Pseudomonas chlororaphis (jmcamza/biotech-strains-gems), a genome-scale metabolic model of Pseudomonas chlororaphis: 43 reactions and 33 genes.
The model file names no subsystems; reactions are grouped by the subsystem or pathway that their identifiers have in BiGG, VMH, KEGG or MetaCyc, so a group may be only a fragment of its pathway.

- 4-Aminobutanoate [extracellular space] + H+ [extracellular space] <-> 4-Aminobutanoate [cytosol] + H+ [cytosol]. 4 aminobutyrate reversible transport in via proton symport, encoded by WP_009046515.1 or WP_038636428.1.
- Acetoacetate [extracellular space] + H+ [extracellular space] <-> Acetoacetate [cytosol] + H+ [cytosol]. Acetoacetate transport via proton symport, encoded by WP_028684164.1.
- Acetaldehyde [extracellular space] <-> Acetaldehyde [cytosol]. Acetaldehyde reversible transport, spontaneous (no gene).
- Adenine [extracellular space] + H+ [extracellular space] -> Adenine [cytosol] + H+ [cytosol]. Adenine transport in via proton symport, encoded by WP_009048851.1.
- L-Alanine [extracellular space] + H+ [extracellular space] <-> L-Alanine [cytosol] + H+ [cytosol]. L alanine reversible transport via proton symport, encoded by WP_016704014.1.
- L-Arginine [extracellular space] + H+ [extracellular space] -> L-Arginine [cytosol] + H+ [cytosol]. L arganine reversible transport via proton symport, encoded by WP_038630814.1 or WP_038636428.1.
- L-Arginine [extracellular space] <-> L-Arginine [cytosol]. ARGtiDF, encoded by WP_038630814.1.
- L-Aspartate [extracellular space] + 2 H+ [extracellular space] -> L-Aspartate [cytosol] + 2 H+ [cytosol]. Aspartate transport via proton symport (2 H), encoded by WP_016702814.1.
- Butyrate (n-C4:0) [extracellular space] + H+ [extracellular space] <-> Butyrate (n-C4:0) [cytosol] + H+ [cytosol]. Butyrate transport via proton symport, reversible, encoded by WP_028684164.1.
- 1,5-Diaminopentane [cytosol] + H+ [extracellular space] + L-Lysine [extracellular space] -> H+ [cytosol] + L-Lysine [cytosol] + 1,5-Diaminopentane [extracellular space]. Lysine/Cadaverine antiporter, no gene assigned.
- L-Lysine [extracellular space] <-> L-Lysine [cytosol]. LYStiDF, encoded by WP_038630814.1.
- CO2 [extracellular space] <-> CO2 [cytosol]. CO2 transporter via diffusion, spontaneous (no gene).
- Deoxyadenosine [extracellular space] + H+ [extracellular space] -> Deoxyadenosine [cytosol] + H+ [cytosol]. Deoxyadenosine transport in via proton symport, encoded by WP_009046562.1.
- Ethanolamine [extracellular space] <-> Ethanolamine [cytosol]. Ethanolamine transport via diffusion  extracellular, encoded by WP_038631608.1.
- Fumarate [extracellular space] + 2 H+ [extracellular space] -> Fumarate [cytosol] + 2 H+ [cytosol]. Fumarate transport via proton symport (2 H), encoded by WP_016702814.1.
- Glycine [extracellular space] + H+ [extracellular space] <-> Glycine [cytosol] + H+ [cytosol]. Glycine reversible transport via proton symport, encoded by WP_016704014.1.
- Guanosine [extracellular space] + H+ [extracellular space] -> Guanosine [cytosol] + H+ [cytosol]. Guanosine transport in via proton symport, encoded by WP_009046562.1.
- Guanine [extracellular space] + H+ [extracellular space] -> Guanine [cytosol] + H+ [cytosol]. Guanine reversible transport via proton symport, encoded by WP_009048851.1.
- H2O [extracellular space] <-> H2O [cytosol]. H2O transport via diffusion, encoded by WP_009047606.1 (can also be spontaneous).
- Hydrogen sulfide [extracellular space] <-> Hydrogen sulfide [cytosol]. H2St, spontaneous (no gene).
- H+ [extracellular space] + L-Idonate [extracellular space] <-> H+ [cytosol] + L-Idonate [cytosol]. L-idonate transport via proton symport, reversible (EC 3.6.3), encoded by WP_009048633.1.
- H+ [extracellular space] + Indole [extracellular space] <-> H+ [cytosol] + Indole [cytosol]. Indole transport via proton symport, reversible, encoded by WP_038630939.1.
- H+ [extracellular space] + Potassium [extracellular space] -> H+ [cytosol] + Potassium [cytosol]. Potassium reversible transport  via proton symport, encoded by WP_009050097.1 or WP_038630981.1 or WP_038632750.1.
- H+ [extracellular space] + Lactose [extracellular space] <-> H+ [cytosol] + Lactose [cytosol]. Lactose transport via proton symport, no gene assigned.
- H+ [extracellular space] + L-Lysine [extracellular space] -> H+ [cytosol] + L-Lysine [cytosol]. L lysine reversible transport via proton symport, encoded by WP_038631991.1.
- 2 H+ [extracellular space] + L-Malate [extracellular space] -> 2 H+ [cytosol] + L-Malate [cytosol]. Malate transport via proton symport (2 H), encoded by WP_016702814.1.
- Sodium [cytosol] + H+ [extracellular space] -> H+ [cytosol] + Sodium [extracellular space]. Sodium proton antiporter  HNA is 11, encoded by WP_009048485.1 or WP_009048486.1 or WP_016705207.1 or WP_016705305.1 or WP_038630427.1 or WP_038630530.1 or WP_038631795.1 or WP_038631799.1.
- 2 Sodium [cytosol] + 3 H+ [extracellular space] -> 3 H+ [cytosol] + 2 Sodium [extracellular space]. Sodium proton antiporter (H:NA is 1.5), encoded by WP_009049868.1.
- Ammonium [extracellular space] <-> Ammonium [cytosol]. Ammonia reversible transport, spontaneous (no gene).
- Nitric oxide [extracellular space] <-> Nitric oxide [cytosol]. NO transport (diffusion), no gene assigned.
- O2 [extracellular space] <-> O2 [cytosol]. O2 transport  diffusion, spontaneous (no gene).
- Ornithine [extracellular space] <-> Ornithine [cytosol]. Ornithine transport via diffusion, encoded by WP_038630814.1.
- H+ [extracellular space] + Phosphate [extracellular space] <-> H+ [cytosol] + Phosphate [cytosol]. Phosphate reversible transport via symport, encoded by WP_009047396.1.
- H+ [extracellular space] + L-Proline [extracellular space] <-> H+ [cytosol] + L-Proline [cytosol]. L proline reversible transport via proton symport, encoded by WP_038630970.1 or WP_038632733.1 or WP_038634833.1.
- Pyridoxine [extracellular space] <-> Pyridoxine [cytosol]. Pyridoxine transport via diffusion, no gene assigned.
- Sodium [extracellular space] + L-Serine [extracellular space] -> Sodium [cytosol] + L-Serine [cytosol]. L-serine via sodium symport, encoded by WP_009049860.1.
- Spermidine [cytosol] + H+ [extracellular space] -> H+ [cytosol] + Spermidine [extracellular space]. Spermidine transport out via proton antiport, encoded by WP_038631586.1.
- 2 H+ [extracellular space] + Succinate [extracellular space] -> 2 H+ [cytosol] + Succinate [cytosol]. Succinate transport via proton symport (2 H), encoded by WP_016702814.1.
- H+ [extracellular space] + Succinate [extracellular space] <-> H+ [cytosol] + Succinate [cytosol]. Succinate transport via proton symport, encoded by WP_016702814.1.
- Sodium [extracellular space] + L-Threonine [extracellular space] -> Sodium [cytosol] + L-Threonine [cytosol]. L-threonine  via sodium symport, encoded by WP_009049860.1.
- Uracil [extracellular space] <-> Uracil [cytosol]. Uracil transport via facilated diffusion, encoded by WP_009050776.1.
- Urea [extracellular space] <-> Urea [cytosol]. Urea transport via facilitate diffusion, encoded by WP_038631038.1.
- H+ [extracellular space] + Xanthosine [extracellular space] <-> H+ [cytosol] + Xanthosine [cytosol]. Xanthosine transport in via proton symport, encoded by WP_009046562.1.

Subsystem: Transport, extracellular